# Glutathione metabolism - Pirellulimonas nuda
KEGG pathway pnd00480
Organism: Pirellulimonas nuda (Prokaryotes > Bacteria > Planctomycetota > Pirellulimonas)
Derived from the reference map by orthology, which does not show that the pathway is active here.
Class: Metabolism > Metabolism of other amino acids

## Reactions
- gamma-L-Glutamyl-L-cysteine => Glutathione. ATP + gamma-L-Glutamyl-L-cysteine + Glycine <=> ADP + Orthophosphate + Glutathione (R00497, EC 6.3.2.3). Catalysed by glutathione synthase: gshB (Pla175_30700).
- 5-Oxoproline => L-Glutamate. ATP + 5-Oxoproline + 2 H2O <=> ADP + Orthophosphate + L-Glutamate (R00251, EC 3.5.2.9). Catalysed by 5-oxoprolinase (ATP-hydrolysing) subunit A: Pla175_05430.
- Glutathione => Glutathione disulfide. Hydrogen peroxide + 2 Glutathione <=> Glutathione disulfide + 2 H2O (R00274, EC 1.11.1.9). Catalysed by glutathione peroxidase: gpx2 (Pla175_46060).
- Glutathione => Cys-Gly + L-Glutamate. Glutathione + H2O <=> Cys-Gly + L-Glutamate (R00494, EC 3.4.19.13). Catalysed by gamma-glutamyltranspeptidase / glutathione hydrolase: ggt (Pla175_18810).
- Cys-Gly => Glycine + L-Cysteine. Cys-Gly + H2O <=> L-Cysteine + Glycine (R00899, EC 3.4.11.2). Catalysed by aminopeptidase N: pepN (Pla175_02200).
- Glutathione + L-Amino acid => (5-L-Glutamyl)-L-amino acid + Cys-Gly. Glutathione + L-Amino acid <=> Cys-Gly + (5-L-Glutamyl)-L-amino acid (R01262, EC 2.3.2.2). Catalysed by gamma-glutamyltranspeptidase / glutathione hydrolase: ggt.
- R-S-Glutathione => R-S-Cysteinylglycine + L-Glutamate. R-S-Glutathione + H2O <=> R-S-Cysteinylglycine + L-Glutamate (R03916, EC 2.3.2.2). Catalysed by gamma-glutamyltranspeptidase / glutathione hydrolase: ggt.
- R-S-Cysteinylglycine => S-Substituted L-cysteine + Glycine. R-S-Cysteinylglycine + H2O <=> S-Substituted L-cysteine + Glycine (R04951, EC 3.4.11.2). Catalysed by aminopeptidase N: pepN.
- NADP+ => NADPH. Isocitrate + NADP+ <=> 2-Oxoglutarate + CO2 + NADPH + H+ (R00267, EC 1.1.1.42). Catalysed by isocitrate dehydrogenase: icd (Pla175_36050).
- NADP+ => NADPH. 6-Phospho-D-gluconate + NADP+ <=> D-Ribulose 5-phosphate + CO2 + NADPH + H+ (R01528, EC 1.1.1.44). Catalysed by 6-phosphogluconate dehydrogenase: gndA (Pla175_11550).
- NADP+ => NADPH. beta-D-Glucose 6-phosphate + NADP+ <=> D-Glucono-1,5-lactone 6-phosphate + NADPH + H+ (R02736, EC 1.1.1.363, 1.1.1.49). Catalysed by glucose-6-phosphate 1-dehydrogenase: zwf (Pla175_11530).
